# Glycerolipid metabolism - Mannheimia succiniciproducens
KEGG pathway msu00561
Organism: Mannheimia succiniciproducens (Prokaryotes > Bacteria > other Gammaproteobacteria > Basfia)
The steps and any description are KEGG's general ones. This genome's genes are matched to them by orthology.
Class: Metabolism > Lipid metabolism

Reactions
* sn-Glycerol 3-phosphate => 1-Acyl-sn-glycerol 3-phosphate. sn-Glycerol 3-phosphate + Acyl-CoA <=> 1-Acyl-sn-glycerol 3-phosphate + CoA (R00851, EC 2.3.1.15). Catalysed by glycerol-3-phosphate O-acyltransferase: plsB (MS0745).
* 1-Acyl-sn-glycerol 3-phosphate => Phosphatidate. Phosphatidate + CoA <=> 1-Acyl-sn-glycerol 3-phosphate + Acyl-CoA (R02241, EC 2.3.1.51). Catalysed by 1-acyl-sn-glycerol-3-phosphate acyltransferase: plsC (MS0510).
* Glycerol => sn-Glycerol 3-phosphate. ATP + Glycerol <=> ADP + sn-Glycerol 3-phosphate (R00847, EC 2.7.1.30). Catalysed by glycerol kinase: glpK (MS1988).
* Acyl phosphate + sn-Glycerol 3-phosphate => 1-Acyl-sn-glycerol 3-phosphate. Acyl phosphate + sn-Glycerol 3-phosphate <=> 1-Acyl-sn-glycerol 3-phosphate + Orthophosphate (R12241, EC 2.3.1.275). Catalysed by acyl phosphate:glycerol-3-phosphate acyltransferase: MS1823.
* 1,2-Diacyl-sn-glycerol => Phosphatidate. ATP + 1,2-Diacyl-sn-glycerol <=> ADP + Phosphatidate (R02240, EC 2.7.1.107). Catalysed by diacylglycerol kinase (ATP): dgkA (MS0242).
* Digalactosyl-diacylglycerol => 1,2-Diacyl-3-beta-D-galactosyl-sn-glycerol. Digalactosyl-diacylglycerol + H2O <=> 1,2-Diacyl-3-beta-D-galactosyl-sn-glycerol + D-Galactose (R04470, EC 3.2.1.22). Catalysed by alpha-galactosidase: galA (MS1227).
* Glycerone => Glycerone phosphate. Phosphoenolpyruvate + Glycerone <=> Pyruvate + Glycerone phosphate (R01012, EC 2.7.1.121). Catalysed by phosphoenolpyruvate---glycerone phosphotransferase subunit DhaK: dAK1 (MS1606); phosphoenolpyruvate---glycerone phosphotransferase subunit DhaL: dAK1 (MS1607); phosphoenolpyruvate---glycerone phosphotransferase subunit DhaM: MS1608.
* D-Glyceraldehyde <=> D-Glycerate. D-Glyceraldehyde + NAD+ + H2O <=> D-Glycerate + NADH + H+ (R01752, EC 1.2.1.3). Catalysed by aldehyde dehydrogenase (NAD+): putA (MS1551), putA (MS2132).
* D-Glycerate => 2-Phospho-D-glycerate. D-Glycerate + ATP <=> 2-Phospho-D-glycerate + ADP (R08572, EC 2.7.1.165). Catalysed by glycerate 2-kinase: MS0693.
* Acyl-[acyl-carrier protein] => Acyl phosphate. Acyl-[acyl-carrier protein] + Orthophosphate <=> Acyl phosphate + Acyl-carrier protein (R12240, EC 2.3.1.274). Catalysed by phosphate acyltransferase: plsX (MS1870).
